Organism: Pukyongia salina RR4-38, genome GCF_002966125.1 (Bacteroidota); 1 of 6 orthologous groups of one pathway present.

- RnfG, Na+-translocating ferredoxin:NAD+ oxidoreductase RNF, RnfG subunit (COG4659; EC 7.2.1.2): C5O00_RS09970 (WP_105216719.1, 176 aa)
  2 reduced [2Fe-2S]-[ferredoxin] + Na(+)(in) + NAD(+) + H(+) = 2 oxidized [2Fe-2S]-[ferredoxin] + Na(+)(out) + NADH
Not found in this genome: RnfA (COG4657), RnfB (COG2878), RnfC (COG4656), RnfD (COG4658), RnfE (COG4660)

Pathway or system: Na+-translocating Fd:NADH oxidoreductase.
